MapMan bin: Protein biosynthesis > organelle machinery > plastidial ribosome > plastidial ribosome-associated proteins > ribosome biogenesis factor (RsgA)
Species: Prasinoderma coloniale
Database: MapMan bin assignment (PLAZA 5.0)
Identifier: 17.7.2.3.4
Parent bin: Protein biosynthesis > organelle machinery > plastidial ribosome > plastidial ribosome-associated proteins

Genes assigned to this bin (1):
- PRCOL_00004669
